# Phenylalanine, tyrosine and tryptophan biosynthesis - Halichoeres trimaculatus (threespot wrasse)
KEGG pathway htc00400
Organism: Halichoeres trimaculatus (threespot wrasse) (Eukaryotes > Animals > Fishes > other Teleostei)
Projected from a reference pathway through KEGG orthologs, so not all of it need apply to this organism.
Only part of this genome's gene assignments is listed here.
Class: Metabolism > Amino acid metabolism

## Reactions
- Phenylpyruvate <=> L-Phenylalanine. L-Phenylalanine + 2-Oxoglutarate <=> Phenylpyruvate + L-Glutamate (R00694, EC 2.6.1.1, 2.6.1.5). Catalysed by tyrosine aminotransferase: tat (141796953); aspartate aminotransferase, cytoplasmic: 141785142, got1l1 (141790683), got1 (141794987); aspartate aminotransferase, mitochondrial: got2b (141787778).
- 3-(4-Hydroxyphenyl)pyruvate <=> L-Tyrosine. L-Tyrosine + 2-Oxoglutarate <=> 3-(4-Hydroxyphenyl)pyruvate + L-Glutamate (R00734, EC 2.6.1.1, 2.6.1.5). Catalysed by tyrosine aminotransferase: tat; aspartate aminotransferase, cytoplasmic: 141785142, got1l1, got1; aspartate aminotransferase, mitochondrial: got2b.
- L-Phenylalanine => Phenylpyruvate. L-Phenylalanine + H2O + Oxygen <=> Phenylpyruvate + Ammonia + Hydrogen peroxide (R00689, EC 1.4.3.2). Catalysed by L-amino-acid oxidase: il4i1 (141797834), 141811246.
- L-Phenylalanine => L-Tyrosine. Tetrahydrobiopterin + L-Phenylalanine + Oxygen <=> Dihydrobiopterin + L-Tyrosine + H2O (R01795, EC 1.14.16.1). Catalysed by phenylalanine-4-hydroxylase: pah (141810493).
- L-Tyrosine => 3-(4-Hydroxyphenyl)pyruvate. L-Tyrosine + H2O + Oxygen <=> 3-(4-Hydroxyphenyl)pyruvate + Ammonia + Hydrogen peroxide (R00729, EC 1.4.3.2). Catalysed by L-amino-acid oxidase: il4i1, 141811246.
